Organism: Solitalea longa. Proteins placed by automatic annotation (unreviewed entries).

Sub-pathway: L-proline from L-glutamate 5-semialdehyde
Step 1 of 1: pyrroline-5-carboxylate reductase (EC 1.5.1.2). Genes: proC (C3K47_07740, A0A2S5A3Q7)
  L-proline + NADP(+) = (S)-1-pyrroline-5-carboxylate + NADPH + 2 H(+) [RHEA:14109]
  L-proline + NAD(+) = (S)-1-pyrroline-5-carboxylate + NADH + 2 H(+) [RHEA:14105]

Not placed at a step:
Other members. Genes: rocD (C3K47_02275, A0A2S5A9V9)

Pathway: L-proline biosynthesis (amino-acid biosynthesis) in Solitalea longa.
